One subsystem of Gut microbiome atlas model msp_1310, a genome-scale metabolic model of unclassified Flavonifractor (metagenomic species pangenome msp_1310): 7 reactions.
The model file names no subsystems; reactions are grouped by the subsystem or pathway that their identifiers have in BiGG, VMH, KEGG or MetaCyc, so a group may be only a fragment of its pathway.

reaction | equation | compartment | EC | gene rule | PMID
Glycerol:NAD+ oxidoreductase | NADH + H+ + D-Glyceraldehyde => NAD + Glycerol | cytosol | 1.1.1.1, 1.1.1.2, 1.1.1.21, 1.1.1.72 | - | -
ATP:glycerol 3-phosphotransferase | ATP + Glycerol => ADP + Glycerol-3-phosphate | cytosol | 2.7.1.30 | - | -
acyl-CoA:sn-glycerol-3-phosphate 1-O-acyltransferase | Glycerol-3-phosphate + Acyl-CoA => CoA + 1-Acyl-sn-glycerol 3-phosphate | cytosol | 2.3.1.15 | - | -
1-acylglycerol-3-phosphate O-acyltransferase | 1-Acyl-sn-glycerol 3-phosphate + Acyl-CoA => CoA + 1,2-diacyl-sn-glycerol 3-phosphate | cytosol | 2.3.1.51 | - | -
Glycerol:NADP+ oxidoreductase | NADPH + H+ + D-Glyceraldehyde => NADP + Glycerol | cytosol | 1.1.1.1, 1.1.1.2, 1.1.1.21, 1.1.1.72 | - | -
Phosphatidylglycerol:membrane-derived-oligosaccharide-D-glucose | Phosphatidylglycerol + Diglucosyl-diacylglycerol <=> 1,2-Diacyl-sn-glycerol + Glycerophosphoglycoglycerolipid | cytosol | 2.7.8.20 | - | -
UDPglucose:1,2-diacylglycerol 3-D-glucosyltransferase | UDP-glucose + 1,2-Diacyl-sn-glycerol <=> UDP + Glcbeta1->3acyl2Gro | cytosol | 2.4.1.157 | - | -

Subsystem: Glycerolipid metabolism